Organism: Escherichia coli O157:H7 str. TW14359
Category: Metabolite Pathway / Metabolic
Propagated by homology from SMP0002114

## Description
Escherichia coli can utilize the monosaccharide D-ribose as the sole source of carbon and energy for the cell. A high-affinity ABC transport system transports D-ribose into the cell as unphosphorylated beta-D-ribopyranose. Ribose pyranase converts between the furanose and pyranose forms of beta-D-ribose. D-ribofuranose converts between the alpha and beta anomers quickly and spontaneously. Ribokinase converts D-ribose to the pentose phosphate pathway intermediate, D-ribose 5-phosphate, which can enter the central metabolism pathways to meet the cells needs.

## Compounds and other labels in the diagram
Adenosine diphosphate; Adenosine triphosphate; D-Ribose; D-Ribose 5-phosphate; Hydrogen Ion; Phosphate; Water; β-D-ribofuranose; β-D-Ribopyranose

## Reactions among these elements
1. β-D-ribofuranose <=> D-Ribose
2. D-Ribose + Adenosine triphosphate => D-Ribose 5-phosphate + Adenosine diphosphate; enzyme: Ribokinase, ribokinase

## References
PMID 3011793, PMID 7686882, PMID 9278503, PMID 3011794, PMID 3086314, PMID 6313683

Pathway: Ribose Degradation (SMP0352805, PW358597)